Pyrimidine biosynthesis in Intrasporangium calvum DSM 43043

Genome GCF_000184685.1 (Actinomycetota); 9 of 10 orthologous groups present.

- PyrB, Asparta (COG0540; Hte carbamoyltransferase, catalytic subunit): INTCA_RS08120 (WP_013492429.1, 344 aa)
- AllB, Dihydroorotase (COG0044; EC 3.5.2.3): INTCA_RS08125 (WP_013492430.1, 434 aa)
  (S)-dihydroorotate + H2O = N-carbamoyl-L-aspartate + H(+)
- PyrD, Dihydroorotate dehydrogenase (COG0167; EC 1.3.5.2): INTCA_RS01125 (WP_013491102.1, 342 aa), INTCA_RS08145 (WP_013492434.1, 335 aa), INTCA_RS15505 (WP_013493867.1, 341 aa)
  (S)-dihydroorotate + a quinone = orotate + a quinol
- PyrE, Orotate phosphoribosyltransferase (COG0461; EC 2.4.2.10): INTCA_RS16530 (WP_013494069.1, 189 aa)
  orotidine 5'-phosphate + diphosphate = orotate + 5-phospho-alpha-D-ribose 1-diphosphate
- PyrF, Orotidine-5'-phosphate decarboxylase (COG0284; EC 4.1.1.23): INTCA_RS08150 (WP_013492435.1, 283 aa)
  orotidine 5'-phosphate + H(+) = UMP + CO2
- Adk, Adenylate kinase (COG0563; EC 2.7.4.3): INTCA_RS13820 (WP_013493549.1, 192 aa)
  AMP + ATP = 2 ADP
- PyrH, Uridylate kinase (COG0528; EC 2.7.4.22): INTCA_RS11495 (WP_013493091.1, 242 aa)
  UMP + ATP = UDP + ADP
- Ndk, Nucleoside diphosphate kinase (COG0105; EC 2.7.4.6): INTCA_RS11200 (WP_013493033.1, 140 aa)
  (1) a ribonucleoside 5'-diphosphate + ATP = a ribonucleoside 5'-triphosphate + ADP. (2) a 2'-deoxyribonucleoside 5'-diphosphate + ATP = a 2'-deoxyribonucleoside 5'-triphosphate + ADP
- PyrG, CTP synthase (UTP-ammonia lyase) (COG0504; EC 6.3.4.2): INTCA_RS07985 (WP_013492402.1, 590 aa)
  UTP + L-glutamine + ATP + H2O = CTP + L-glutamate + ADP + phosphate + 2 H(+)
Not found in this genome: PyrC (COG0418)
